# Carbon fixation in photosynthetic organisms - Abyssalbus ytuae
KEGG pathway fbm00710
Organism: Abyssalbus ytuae (Prokaryotes > Bacteria > Bacteroidota > Abyssalbus)
Derived from the reference map by orthology, which does not show that the pathway is active here.
Class: Metabolism > Energy metabolism

[CAM (Crassulacean acid metabolism), dark (module M00168, complete in this genome)]
1) Phosphoenolpyruvate + CO2 => Oxaloacetate. Orthophosphate + Oxaloacetate <=> H2O + Phosphoenolpyruvate + CO2 (R00345, EC 4.1.1.31). Catalysed by phosphoenolpyruvate carboxylase: MQE35_07350, MQE35_17765.
2) Oxaloacetate => (S)-Malate. (S)-Malate + NAD+ <=> Oxaloacetate + NADH + H+ (R00342, EC 1.1.1.37). Catalysed by malate dehydrogenase: mdh (MQE35_12395).

[CAM (Crassulacean acid metabolism), light (module M00169, complete in this genome)]
1) (S)-Malate <=> Pyruvate + CO2. (S)-Malate + NADP+ <=> Pyruvate + CO2 + NADPH + H+ (R00216, EC 1.1.1.40). Catalysed by malate dehydrogenase (oxaloacetate-decarboxylating)(NADP+): MQE35_06735.
2) Pyruvate => Phosphoenolpyruvate. ATP + Pyruvate + Orthophosphate <=> AMP + Phosphoenolpyruvate + Diphosphate (R00206, EC 2.7.9.1). Catalysed by pyruvate, orthophosphate dikinase: ppdK (MQE35_05185).

[Reductive pentose phosphate cycle (Calvin cycle) (module M00165, partly present)]
1) CO2 + D-Ribulose 1,5-bisphosphate => 3-Phospho-D-glycerate. Reaction R00024. No gene is listed for this step.
2) 3-Phospho-D-glycerate => 3-Phospho-D-glyceroyl phosphate. ATP + 3-Phospho-D-glycerate <=> ADP + 3-Phospho-D-glyceroyl phosphate (R01512, EC 2.7.2.3). Catalysed by phosphoglycerate kinase: MQE35_08870.
3) 3-Phospho-D-glyceroyl phosphate => D-Glyceraldehyde 3-phosphate. D-Glyceraldehyde 3-phosphate + Orthophosphate + NAD+ <=> 3-Phospho-D-glyceroyl phosphate + NADH + H+ (R01061, EC 1.2.1.12). Catalysed by glyceraldehyde 3-phosphate dehydrogenase (phosphorylating): gap (MQE35_02295), MQE35_09970, gap (MQE35_15640).
4) D-Glyceraldehyde 3-phosphate <=> Glycerone phosphate (R01015, EC 5.3.1.1). Catalysed by triosephosphate isomerase (TIM): tpiA (MQE35_12555).
5) D-Glyceraldehyde 3-phosphate + Glycerone phosphate => D-Fructose 1,6-bisphosphate. D-Fructose 1,6-bisphosphate <=> Glycerone phosphate + D-Glyceraldehyde 3-phosphate (R01068, EC 4.1.2.13). Catalysed by fructose-bisphosphate aldolase, class II: fbaA (MQE35_13675).
6) D-Fructose 1,6-bisphosphate => D-Fructose 6-phosphate. D-Fructose 1,6-bisphosphate + H2O <=> D-Fructose 6-phosphate + Orthophosphate (R00762, EC 3.1.3.11). Catalysed by fructose-1,6-bisphosphatase I: fbp (MQE35_03570).
7) D-Fructose 6-phosphate + D-Glyceraldehyde 3-phosphate <=> D-Erythrose 4-phosphate + D-Xylulose 5-phosphate (R01067, EC 2.2.1.1). Catalysed by transketolase: MQE35_03100, MQE35_03110.
8) D-Erythrose 4-phosphate + Glycerone phosphate => Sedoheptulose 1,7-bisphosphate. Sedoheptulose 1,7-bisphosphate <=> Glycerone phosphate + D-Erythrose 4-phosphate (R01829, EC 4.1.2.13). Catalysed by fructose-bisphosphate aldolase, class II: fbaA.
9) From the product of step 7: D-Erythrose 4-phosphate + D-Fructose 6-phosphate => Sedoheptulose 7-phosphate + D-Glyceraldehyde 3-phosphate. Sedoheptulose 7-phosphate + D-Glyceraldehyde 3-phosphate <=> D-Erythrose 4-phosphate + D-Fructose 6-phosphate (R08575, EC 2.2.1.2). Catalysed by transaldolase: fsa (MQE35_14580).
10) From the product of step 8: Sedoheptulose 1,7-bisphosphate => Sedoheptulose 7-phosphate. Reaction R01845. No gene is listed for this step.
11) Sedoheptulose 7-phosphate + D-Glyceraldehyde 3-phosphate <=> D-Ribose 5-phosphate + D-Xylulose 5-phosphate (R01641, EC 2.2.1.1). Catalysed by transketolase: MQE35_03100, MQE35_03110.
12) D-Ribose 5-phosphate <=> D-Ribulose 5-phosphate (R01056, EC 5.3.1.6). Catalysed by ribose 5-phosphate isomerase B: rpiB (MQE35_08470).
13) From the product of step 11: D-Xylulose 5-phosphate => D-Ribulose 5-phosphate. D-Ribulose 5-phosphate <=> D-Xylulose 5-phosphate (R01529, EC 5.1.3.1). Catalysed by ribulose-phosphate 3-epimerase: rpe (MQE35_13830).
14) D-Ribulose 5-phosphate => D-Ribulose 1,5-bisphosphate. Reaction R01523. No gene is listed for this step.

[Further reactions]
Oxaloacetate => Phosphoenolpyruvate. ATP + Oxaloacetate <=> ADP + Phosphoenolpyruvate + CO2 (R00341, EC 4.1.1.49). Catalysed by phosphoenolpyruvate carboxykinase (ATP): pckA (MQE35_06760).

[Modules complete in this genome]
CAM (Crassulacean acid metabolism), dark (M00168)
CAM (Crassulacean acid metabolism), light (M00169)
